Organism: Streptomyces dangxiongensis. Proteins placed by automatic annotation (unreviewed entries).

Sub-pathway: dimethylallyl diphosphate from (2E)-4-hydroxy-3-methylbutenyl diphosphate
Step 1 of 1: 4-hydroxy-3-methylbut-2-enyl diphosphate reductase (EC 1.17.7.4). Genes: ispH (D9753_12765, A0A3G2JBD9), ispH (D9753_11190, A0A3G2JFB3)
  isopentenyl diphosphate + 2 oxidized [2Fe-2S]-[ferredoxin] + H2O = (2E)-4-hydroxy-3-methylbut-2-enyl diphosphate + 2 reduced [2Fe-2S]-[ferredoxin] + 2 H(+) [RHEA:24488]
  dimethylallyl diphosphate + 2 oxidized [2Fe-2S]-[ferredoxin] + H2O = (2E)-4-hydroxy-3-methylbut-2-enyl diphosphate + 2 reduced [2Fe-2S]-[ferredoxin] + 2 H(+) [RHEA:24825]

Sub-pathway: dimethylallyl diphosphate from isopentenyl diphosphate
Step 1 of 1: isopentenyl-diphosphate Delta-isomerase (EC 5.3.3.2). Genes: idi (D9753_05185, A0A3G2J9R7)
  isopentenyl diphosphate = dimethylallyl diphosphate [RHEA:23284]

Pathway: dimethylallyl diphosphate biosynthesis (isoprenoid biosynthesis) in Streptomyces dangxiongensis.
